Organism: Abyssibacter profundi. Proteins placed by automatic annotation (unreviewed entries).

Sub-pathway: precorrin-2 from uroporphyrinogen III
Step 1 of 1: uroporphyrinogen-III C-methyltransferase (EC 2.1.1.107); sirohydrochlorin ferrochelatase (EC 4.99.1.4); precorrin-2 dehydrogenase (EC 1.3.1.76). Genes: cobA (DEH80_10315, A0A363UK59)
  uroporphyrinogen III + 2 S-adenosyl-L-methionine = precorrin-2 + 2 S-adenosyl-L-homocysteine + H(+) [RHEA:32459]
  siroheme + 2 H(+) = sirohydrochlorin + Fe(2+) [RHEA:24360]
  precorrin-2 + NAD(+) = sirohydrochlorin + NADH + 2 H(+) [RHEA:15613]

Pathway: siroheme biosynthesis (porphyrin-containing compound metabolism) in Abyssibacter profundi.
